Cysteine biosynthesis in Amycolatopsis mediterranei S699

Genome GCF_000220945.1 (Actinomycetota); 5 of 8 orthologous groups present.

- CysN, Sulfate adenylyltransferase large subunit (COG2895; EC 2.7.7.4): RAM_RS14330 (WP_013224712.1, 603 aa), RAM_RS33485 (WP_013228435.1, 420 aa)
  sulfate + ATP + H(+) = adenosine 5'-phosphosulfate + diphosphate
- CysC, Adenylylsulfate kinase (COG0529; EC 2.7.1.25): RAM_RS14330 (WP_013224712.1, 603 aa)
  adenosine 5'-phosphosulfate + ATP = 3'-phosphoadenylyl sulfate + ADP + H(+)
- CysH, Phosphoadenylyl sulfate (PAPS) reductase (COG0175; EC 1.8.4.8): RAM_RS14335 (WP_014466878.1, 310 aa), RAM_RS33475 (WP_013228433.1, 231 aa), RAM_RS33480 (WP_013228434.1, 306 aa)
  [thioredoxin]-disulfide + sulfite + adenosine 3',5'-bisphosphate + 2 H(+) = [thioredoxin]-dithiol + 3'-phosphoadenylyl sulfate
- CysI, Sulfite reductase beta subunit (hemoprotein) (COG0155; EC 1.8.1.2): RAM_RS33465 (WP_013228431.1, 562 aa), RAM_RS35510 (WP_013228826.1, 358 aa)
  hydrogen sulfide + 3 NADP(+) + 3 H2O = sulfite + 3 NADPH + 4 H(+)
- CysK, Cysteine synthase (COG0031; EC 2.5.1.47): RAM_RS02575 (WP_013222439.1, 360 aa), RAM_RS20270 (WP_013225882.1, 325 aa), RAM_RS20300 (WP_013225888.1, 329 aa), RAM_RS23885 (WP_013226594.1, 349 aa), RAM_RS24050 (WP_013226627.1, 332 aa), RAM_RS31320 (WP_013228013.1, 330 aa), RAM_RS38820 (WP_013229459.1, 316 aa), RAM_RS40820 (WP_013229841.1, 456 aa), RAM_RS41750 (WP_013230020.1, 329 aa)
  O-acetyl-L-serine + hydrogen sulfide = L-cysteine + acetate
Not found in this genome: MET3 (COG2046), CysJ (COG0369), CysE (COG1045)
